MapMan bin: Protein homeostasis > ubiquitin-proteasome system > ubiquitin-fold protein conjugation > ubiquitin conjugation (ubiquitylation) > ubiquitin-ligase E3 activities > HECT-type E3 ligase activities > monomeric E3 ubiquitin ligase (HECT)
Species: Glycine max
Database: MapMan bin assignment (MapMan store resource 533)
Identifier: 19.2.2.1.4.1.1
Parent bin: Protein homeostasis > ubiquitin-proteasome system > ubiquitin-fold protein conjugation > ubiquitin conjugation (ubiquitylation) > ubiquitin-ligase E3 activities > HECT-type E3 ligase activities

Genes assigned to this bin (20):
- LOC100527169 (E3 ubiquitin-protein ligase UPL7)
- LOC100776303 (E3 ubiquitin-protein ligase UPL6)
- LOC100777899 (E3 ubiquitin-protein ligase UPL1)
- LOC100783336 (E3 ubiquitin-protein ligase UPL3)
- LOC100787467 (E3 ubiquitin-protein ligase UPL6)
- LOC100788161 (E3 ubiquitin-protein ligase UPL1)
- LOC100789233 (E3 ubiquitin-protein ligase UPL5)
- LOC100789933 (E3 ubiquitin-protein ligase UPL6)
- LOC100791450 (E3 ubiquitin-protein ligase UPL3)
- LOC100793534 (E3 ubiquitin-protein ligase UPL4)
- LOC100796470 (E3 ubiquitin-protein ligase UPL5)
- LOC100798530 (E3 ubiquitin-protein ligase UPL4)
- LOC100801545 (E3 ubiquitin-protein ligase UPL1)
- LOC100801584 (E3 ubiquitin-protein ligase UPL5)
- LOC100802630 (E3 ubiquitin-protein ligase UPL1)
- LOC100804501 (E3 ubiquitin-protein ligase UPL3)
- LOC100805744 (E3 ubiquitin-protein ligase UPL7)
- LOC100812184 (E3 ubiquitin-protein ligase UPL1)
- LOC100818972 (E3 ubiquitin-protein ligase UPL3)
- LOC100819012 (E3 ubiquitin-protein ligase UPL1)
